L-phenylalanine biosynthesis in Acetivibrio saccincola

Class: Amino-acid biosynthesis. Proteins placed by automatic annotation (unreviewed entries).

Sub-pathway: phenylpyruvate from prephenate
Step 1 of 1: prephenate dehydratase (EC 4.2.1.51). Genes: pheA (HVS_01325, A0A2K9EEC1)
  prephenate + H(+) = 3-phenylpyruvate + CO2 + H2O [RHEA:21648]
